Organism: Actinomadura soli. Proteins placed by automatic annotation (unreviewed entries).

Sub-pathway: D-glyceraldehyde 3-phosphate and glycerone phosphate from D-glucose
Step 2 of 4: glucose-6-phosphate isomerase (EC 5.3.1.9). Genes: pgi (ETD83_11770, A0A5C4JF17)
  alpha-D-glucose 6-phosphate = beta-D-fructose 6-phosphate [RHEA:11816]
Step 3 of 4: diphosphate--fructose-6-phosphate 1-phosphotransferase (EC 2.7.1.90). Genes: pfp (ETD83_40230, A0A5C4J019)
  beta-D-fructose 6-phosphate + diphosphate = beta-D-fructose 1,6-bisphosphate + phosphate + H(+) [RHEA:13613]
Step 4 of 4: fructose-bisphosphate aldolase (EC 4.1.2.13). Genes: fbaA (ETD83_35155, A0A5C4J255)
  beta-D-fructose 1,6-bisphosphate = D-glyceraldehyde 3-phosphate + dihydroxyacetone phosphate [RHEA:14729]

Sub-pathway: D-glyceraldehyde 3-phosphate from glycerone phosphate
Step 1 of 1: triose-phosphate isomerase (EC 5.3.1.1). Genes: tpiA (ETD83_00620, A0A5C4JL64)
  D-glyceraldehyde 3-phosphate = dihydroxyacetone phosphate [RHEA:18585]

Sub-pathway: pyruvate from D-glyceraldehyde 3-phosphate
Step 2 of 5: phosphoglycerate kinase (EC 2.7.2.3). Genes: pgk (ETD83_00615, A0A5C4JKQ0)
  (2R)-3-phosphoglycerate + ATP = (2R)-3-phospho-glyceroyl phosphate + ADP [RHEA:14801]
Step 3 of 5: phosphoglycerate mutase (2,3-diphosphoglycerate-dependent) (EC 5.4.2.11); phosphoglycerate mutase (2,3-diphosphoglycerate-independent) (EC 5.4.2.12). Genes: ETD83_20115 (A0A5C4JC22)
  (2R)-2-phosphoglycerate = (2R)-3-phosphoglycerate [RHEA:15901]
Step 4 of 5: phosphopyruvate hydratase (EC 4.2.1.11). Genes: eno (ETD83_14245, A0A5C4JDC7)
  (2R)-2-phosphoglycerate = phosphoenolpyruvate + H2O [RHEA:10164]
Step 5 of 5: pyruvate kinase (EC 2.7.1.40). Genes: pyk (ETD83_38855, A0A5C4IZU2)
  pyruvate + ATP = phosphoenolpyruvate + ADP + H(+) [RHEA:18157]

Not placed at a step:
Other members. Genes: ETD83_03050 (A0A5C4JLI5)

Pathway: glycolysis (carbohydrate degradation) in Actinomadura soli.
